A KEGG organism pathway
Organism: Candidatus Thiocaldithrix dubininis (Prokaryotes > Bacteria > other Gammaproteobacteria > Thiocaldithrix)
Projected from a reference pathway through KEGG orthologs, so not all of it need apply to this organism.

Reactions
- Geraniol => Geranial. Geraniol + NADP+ <=> Geranial + NADPH + H+ (R03581, EC 1.1.1.183). Catalysed by alcohol/geraniol dehydrogenase (NADP+): QJT80_08135.
- 7-Methyl-3-oxo-6-octenoyl-CoA => 5-Methylhex-4-enoyl-CoA. 7-Methyl-3-oxo-6-octenoyl-CoA + CoA <=> 5-Methylhex-4-enoyl-CoA + Acetyl-CoA (R08091, EC 2.3.1.16). Catalysed by acetyl-CoA acyltransferase: QJT80_02950.
- 5-Methyl-3-oxo-4-hexenoyl-CoA => 3-Methylcrotonyl-CoA. 5-Methyl-3-oxo-4-hexenoyl-CoA + CoA <=> 3-Methylcrotonyl-CoA + Acetyl-CoA (R08095, EC 2.3.1.16). Catalysed by acetyl-CoA acyltransferase: QJT80_02950.
- Nerol => cis-Citral. Nerol + NADP+ <=> cis-Citral + NADPH + H+ (R08083, EC 1.1.1.183). Catalysed by alcohol/geraniol dehydrogenase (NADP+): QJT80_08135.
- Links (R)-(+)-Citronellal and Citronellate. (R)-(+)-Citronellal + NAD+ + H2O <=> Citronellate + NADH + H+ (R08087, EC 1.2.1.-). Catalysed by citronellol/citronellal dehydrogenase: QJT80_02930.
- Links (S)-(-)-Citronellal and Citronellate. (S)-(-)-Citronellal + NAD+ + H2O <=> Citronellate + NADH + H+ (R08096, EC 1.2.1.-). Catalysed by citronellol/citronellal dehydrogenase: QJT80_02930.
- Links beta-Citronellol and (R)-(+)-Citronellal. beta-Citronellol + NAD+ <=> (R)-(+)-Citronellal + NADH + H+ (R10125, EC 1.1.1.-). Catalysed by citronellol/citronellal dehydrogenase: QJT80_02930.
- Links (-)-Citronellol and (S)-(-)-Citronellal. (-)-Citronellol + NAD+ <=> (S)-(-)-Citronellal + NADH + H+ (R10126, EC 1.1.1.-). Catalysed by citronellol/citronellal dehydrogenase: QJT80_02930.

Name of this pathway: Pinene, camphor and geraniol degradation - Candidatus Thiocaldithrix dubininis
KEGG pathway tdu00907
Class: Metabolism > Metabolism of terpenoids and polyketides
